# RNA processing > messenger ribonucleoparticle (mRNP) export > TREX/THO mRNP trafficking complex

Organism: Aegilops tauschii
Source: MapMan bin assignment (PLAZA 5.0)

RNA processing > messenger ribonucleoparticle (mRNP) export > TREX/THO mRNP trafficking complex > THO subcomplex (7):
- AET5Gv20443900
- AET6Gv20209600
- AET3Gv20940000
- AET5Gv20473600
- AET3Gv21158100
- AET6Gv20816900
- AET4Gv20870700

RNA processing > messenger ribonucleoparticle (mRNP) export > TREX/THO mRNP trafficking complex > mRNA export adaptor activities (6):
- AET2Gv20111700
- AET2Gv20497500
- AET4Gv20284400
- AET5Gv20401500
- AET6Gv20712200
- AET7Gv20517300

RNA processing > messenger ribonucleoparticle (mRNP) export > TREX/THO mRNP trafficking complex > helicase (UAP56) (2):
AET1Gv21045300, AET3Gv20486900

RNA processing > messenger ribonucleoparticle (mRNP) export > TREX/THO mRNP trafficking complex > UAP56-associated mRNA export factor (MOS11) (1):
AET4Gv20515600

RNA processing > messenger ribonucleoparticle (mRNP) export > TREX/THO mRNP trafficking complex > regulatory mRNA export factor (SDE5) (2):
AET3Gv20339500, AET2Gv20922800

RNA processing > messenger ribonucleoparticle (mRNP) export > TREX/THO mRNP trafficking complex > regulatory mRNA export factor (ZC11A) (3):
AET1Gv20288700 AET2Gv21198700 AET6Gv21009700

Identifier: 16.10.1
Parent bin: RNA processing > messenger ribonucleoparticle (mRNP) export
Child terms with annotated genes: RNA processing > messenger ribonucleoparticle (mRNP) export > TREX/THO mRNP trafficking complex > THO subcomplex (7); RNA processing > messenger ribonucleoparticle (mRNP) export > TREX/THO mRNP trafficking complex > mRNA export adaptor activities (6); RNA processing > messenger ribonucleoparticle (mRNP) export > TREX/THO mRNP trafficking complex > helicase (UAP56) (2); RNA processing > messenger ribonucleoparticle (mRNP) export > TREX/THO mRNP trafficking complex > UAP56-associated mRNA export factor (MOS11) (1); RNA processing > messenger ribonucleoparticle (mRNP) export > TREX/THO mRNP trafficking complex > regulatory mRNA export factor (SDE5) (2); RNA processing > messenger ribonucleoparticle (mRNP) export > TREX/THO mRNP trafficking complex > regulatory mRNA export factor (ZC11A) (3)
